Pyrimidine degradation in Arsenicicoccus oral taxon 190 F0371

Genome GCF_001189535.1 (Actinomycetota); 7 of 7 orthologous groups present.

- SsuD, Pyrimidine monooxygenase RutA (COG2141; EC 1.14.99.46): ADJ73_RS01045 (WP_050346714.1, 339 aa), ADJ73_RS01090 (WP_050346722.1, 344 aa), ADJ73_RS01710 (WP_050346826.1, 288 aa), ADJ73_RS02625 (WP_050346976.1, 325 aa), ADJ73_RS02675 (WP_050346984.1, 276 aa), ADJ73_RS03365 (WP_082176712.1, 277 aa), ADJ73_RS08445 (WP_050347914.1, 352 aa), ADJ73_RS12085 (WP_050348462.1, 324 aa), ADJ73_RS13150 (WP_050348640.1, 330 aa), ADJ73_RS14175 (WP_050348804.1, 376 aa), ADJ73_RS15915 (WP_050349532.1, 336 aa)
- PncA, Ureidoacrylate amidohydrolase (COG1335; EC 3.5.1.110): ADJ73_RS04630 (WP_050347307.1, 203 aa), ADJ73_RS09340 (WP_050348053.1, 196 aa), ADJ73_RS09565 (WP_050348083.1, 182 aa), ADJ73_RS12825 (WP_050348587.1, 184 aa)
- RidA, Enamine deaminase RidA (COG0251; EC 3.5.99.10): ADJ73_RS02545 (WP_050346964.1, 158 aa)
- NfnB, Malonic semialdehyde reductase (COG0778; EC 1.1.1.298): ADJ73_RS13315 (WP_050348664.1, 207 aa), ADJ73_RS13655 (WP_050348722.1, 588 aa)
- YdfG, 3-hydroxy acid dehydrogenase (COG4221; 1.1.1.298;EC 1.1.1.381): ADJ73_RS07560 (WP_050349307.1, 252 aa)
- RutF, NADH-flavin reductase (COG1853; EC 1.5.1.42): ADJ73_RS02135 (WP_216593696.1, 207 aa), ADJ73_RS08580 (WP_050349326.1, 168 aa)
- UraA, Xanthine/uracil permease (COG2233): ADJ73_RS11285 (WP_050348344.1, 488 aa)
